Valine, leucine and isoleucine degradation - Hoeflea sp. IMCC20628
KEGG pathway hoe00280
Organism: Hoeflea sp. IMCC20628 (Prokaryotes > Bacteria > Alphaproteobacteria > Hoeflea)
The steps and any description are KEGG's general ones. This genome's genes are matched to them by orthology.
Class: Metabolism > Amino acid metabolism

[Propanoyl-CoA metabolism, propanoyl-CoA => succinyl-CoA (module M00741, complete in this genome)]
(1) Propanoyl-CoA => (S)-Methylmalonyl-CoA. ATP + Propanoyl-CoA + HCO3- <=> ADP + Orthophosphate + (S)-Methylmalonyl-CoA (R01859, EC 6.4.1.3). Catalysed by propionyl-CoA carboxylase alpha subunit: IMCC20628_03710; propionyl-CoA carboxylase beta subunit: IMCC20628_03707.
(2) (S)-Methylmalonyl-CoA <=> (R)-Methylmalonyl-CoA. (R)-Methylmalonyl-CoA <=> (S)-Methylmalonyl-CoA (R02765, EC 5.1.99.1). Catalysed by methylmalonyl-CoA/ethylmalonyl-CoA epimerase: IMCC20628_01667.
(3) (R)-Methylmalonyl-CoA <=> Succinyl-CoA (R00833, EC 5.4.99.2). Catalysed by methylmalonyl-CoA mutase: IMCC20628_03711.

[Leucine degradation, leucine => acetoacetate + acetyl-CoA (module M00036, partly present)]
(1) L-Leucine <=> 4-Methyl-2-oxopentanoate. L-Leucine + 2-Oxoglutarate <=> 4-Methyl-2-oxopentanoate + L-Glutamate (R01090, EC 2.6.1.42). Catalysed by branched-chain amino acid aminotransferase: IMCC20628_00717, IMCC20628_03681.
(2) 4-Methyl-2-oxopentanoate + Enzyme N6-(lipoyl)lysine => [Dihydrolipoyllysine-residue (2-methylpropanoyl)transferase] S-(3-methylbutanoyl)dihydrolipoyllysine. Reaction R07601 then R07602. No gene is listed for this step.
(3) [Dihydrolipoyllysine-residue (2-methylpropanoyl)transferase] S-(3-methylbutanoyl)dihydrolipoyllysine => 3-Methylbutanoyl-CoA + Enzyme N6-(dihydrolipoyl)lysine. Reaction R04097. No gene is listed for this step.
(4) Enzyme N6-(dihydrolipoyl)lysine => Enzyme N6-(lipoyl)lysine. Enzyme N6-(dihydrolipoyl)lysine + NAD+ <=> Enzyme N6-(lipoyl)lysine + NADH + H+ (R07618, EC 1.8.1.4). Catalysed by dihydrolipoyl dehydrogenase: IMCC20628_00988, IMCC20628_02085, IMCC20628_04406.
(5) From the product of step 3: 3-Methylbutanoyl-CoA => 3-Methylcrotonyl-CoA. 3-Methylbutanoyl-CoA + FAD <=> 3-Methylcrotonyl-CoA + FADH2 (R04095, EC 1.3.8.4, 1.3.8.7). Catalysed by acyl-CoA dehydrogenase: IMCC20628_00107, IMCC20628_01939, IMCC20628_02269, IMCC20628_02950; isovaleryl-CoA dehydrogenase: IMCC20628_01003.
(6) 3-Methylcrotonyl-CoA => 3-Methylglutaconyl-CoA. ATP + 3-Methylcrotonyl-CoA + HCO3- <=> ADP + Orthophosphate + 3-Methylglutaconyl-CoA (R04138, EC 6.4.1.4). Catalysed by 3-methylcrotonyl-CoA carboxylase alpha subunit: IMCC20628_01007; 3-methylcrotonyl-CoA carboxylase beta subunit: IMCC20628_01004.
(7) 3-Methylglutaconyl-CoA <=> (S)-3-Hydroxy-3-methylglutaryl-CoA. Reaction R02085. No gene is listed for this step.
(8) (S)-3-Hydroxy-3-methylglutaryl-CoA => Acetoacetate. Reaction R01360. No gene is listed for this step.

[Further reactions]
  (S)-2-Methylbutanoyl-CoA => 2-Methylbut-2-enoyl-CoA. (S)-2-Methylbutanoyl-CoA + Acceptor <=> 2-Methylbut-2-enoyl-CoA + Reduced acceptor (R03172, EC 1.3.8.7). Catalysed by acyl-CoA dehydrogenase: IMCC20628_00107, IMCC20628_01939, IMCC20628_02269, IMCC20628_02950.
  2-Methylbut-2-enoyl-CoA => (2S,3S)-3-Hydroxy-2-methylbutanoyl-CoA. (2S,3S)-3-Hydroxy-2-methylbutanoyl-CoA <=> 2-Methylbut-2-enoyl-CoA + H2O (R04204, EC 4.2.1.17). Catalysed by enoyl-CoA hydratase: IMCC20628_00129, IMCC20628_03879; 3-hydroxyacyl-CoA dehydrogenase / enoyl-CoA hydratase / 3-hydroxybutyryl-CoA epimerase: IMCC20628_03632.
  (2S,3S)-3-Hydroxy-2-methylbutanoyl-CoA <=> 2-Methylacetoacetyl-CoA. (2S,3S)-3-Hydroxy-2-methylbutanoyl-CoA + NAD+ <=> 2-Methylacetoacetyl-CoA + NADH + H+ (R04203, EC 1.1.1.35). Catalysed by 3-hydroxyacyl-CoA dehydrogenase / enoyl-CoA hydratase / 3-hydroxybutyryl-CoA epimerase: IMCC20628_03632.
  2-Methylacetoacetyl-CoA => Propanoyl-CoA + Acetyl-CoA. Propanoyl-CoA + Acetyl-CoA <=> CoA + 2-Methylacetoacetyl-CoA (R00927, EC 2.3.1.16). Catalysed by acetyl-CoA acyltransferase: IMCC20628_01509.
  Acetyl-CoA <=> Acetoacetyl-CoA. 2 Acetyl-CoA <=> CoA + Acetoacetyl-CoA (R00238, EC 2.3.1.16, 2.3.1.9). Catalysed by acetyl-CoA C-acetyltransferase: IMCC20628_01509, IMCC20628_02654, IMCC20628_03631, IMCC20628_04484.
  2-Methylpropanoyl-CoA => 2-Methylprop-2-enoyl-CoA. 2-Methylpropanoyl-CoA + Acceptor <=> 2-Methylprop-2-enoyl-CoA + Reduced acceptor (R02661, EC 1.3.8.7). Catalysed by acyl-CoA dehydrogenase: IMCC20628_00107, IMCC20628_01939, IMCC20628_02269, IMCC20628_02950.
  2-Methylprop-2-enoyl-CoA => (S)-3-Hydroxyisobutyryl-CoA. 2-Methylprop-2-enoyl-CoA + H2O <=> (S)-3-Hydroxyisobutyryl-CoA (R04224, EC 4.2.1.17). Catalysed by enoyl-CoA hydratase: IMCC20628_00129, IMCC20628_03879; 3-hydroxyacyl-CoA dehydrogenase / enoyl-CoA hydratase / 3-hydroxybutyryl-CoA epimerase: IMCC20628_03632.
  (S)-3-Hydroxyisobutyrate <=> (S)-Methylmalonate semialdehyde. (S)-3-Hydroxyisobutyrate + NAD+ <=> (S)-Methylmalonate semialdehyde + NADH + H+ (R05066, EC 1.1.1.31). Catalysed by 3-hydroxyisobutyrate dehydrogenase: IMCC20628_00543, IMCC20628_01946.
  (S)-Methylmalonate semialdehyde => Methylmalonate. (S)-Methylmalonate semialdehyde + NAD+ + H2O <=> Methylmalonate + NADH + H+ (R03869, EC 1.2.1.3). Catalysed by aldehyde dehydrogenase (NAD+): IMCC20628_00542, IMCC20628_01534, IMCC20628_04057, IMCC20628_04098, IMCC20628_04136, IMCC20628_04745.
  Methylmalonate => (R)-Methylmalonyl-CoA. Methylmalonate + CoA + ATP <=> (R)-Methylmalonyl-CoA + AMP + Diphosphate (R03383, EC 6.2.1.-). Catalysed by malonyl-CoA/methylmalonyl-CoA synthetase: IMCC20628_03738.
  3-Methylcrotonyl-CoA <=> 3-Hydroxyisovaleryl-CoA. 3-Hydroxyisovaleryl-CoA <=> 3-Methylcrotonyl-CoA + H2O (R04137, EC 4.2.1.17). Catalysed by enoyl-CoA hydratase: IMCC20628_00129, IMCC20628_03879; 3-hydroxyacyl-CoA dehydrogenase / enoyl-CoA hydratase / 3-hydroxybutyryl-CoA epimerase: IMCC20628_03632.
  Acetoacetate <=> Acetoacetyl-CoA. Succinyl-CoA + Acetoacetate <=> Succinate + Acetoacetyl-CoA (R00410, EC 2.8.3.5). Catalysed by 3-oxoacid CoA-transferase subunit B: IMCC20628_01507.
  Acetoacetate => Acetoacetyl-CoA. ATP + Acetoacetate + CoA <=> AMP + Diphosphate + Acetoacetyl-CoA (R01357, EC 6.2.1.16). Catalysed by acetoacetyl-CoA synthetase: IMCC20628_03391.
  L-Valine <=> 3-Methyl-2-oxobutanoic acid. L-Valine + 2-Oxoglutarate <=> 3-Methyl-2-oxobutanoic acid + L-Glutamate (R01214, EC 2.6.1.42). Catalysed by branched-chain amino acid aminotransferase: IMCC20628_00717, IMCC20628_03681.
  2-Methyl-3-oxopropanoate => Propanoyl-CoA. 2-Methyl-3-oxopropanoate + CoA + NAD+ <=> Propanoyl-CoA + CO2 + NADH + H+ (R00922, EC 1.2.1.27). Catalysed by malonate-semialdehyde dehydrogenase (acetylating) / methylmalonate-semialdehyde dehydrogenase: IMCC20628_00579, IMCC20628_01943.
  L-Isoleucine <=> (S)-3-Methyl-2-oxopentanoic acid. L-Isoleucine + 2-Oxoglutarate <=> (S)-3-Methyl-2-oxopentanoic acid + L-Glutamate (R02199, EC 2.6.1.42). Catalysed by branched-chain amino acid aminotransferase: IMCC20628_00717, IMCC20628_03681.
  L-3-Aminoisobutanoate <=> (S)-Methylmalonate semialdehyde. L-Alanine + (S)-Methylmalonate semialdehyde <=> Pyruvate + L-3-Aminoisobutanoate (R04187, EC 2.6.1.18). Catalysed by beta-alanine--pyruvate transaminase: IMCC20628_00580.

[Compounds on the reference map, across all species]
Acetyl-CoA; Thiamin diphosphate; Succinyl-CoA; Propanoyl-CoA; L-Leucine; 3-Methyl-2-oxobutanoic acid; Acetoacetate; L-Valine; 4-Methyl-2-oxopentanoate; Acetoacetyl-CoA; 2-Methyl-3-oxopropanoate; (S)-3-Hydroxy-3-methylglutaryl-CoA; L-Isoleucine; 2-Methylpropanoyl-CoA; (S)-3-Methyl-2-oxopentanoic acid; (S)-Methylmalonyl-CoA; (R)-3-Amino-2-methylpropanoate; (R)-Methylmalonyl-CoA; Methylmalonate; 3-Methylbutanoyl-CoA; 3-Methylcrotonyl-CoA; 3-Methylglutaconyl-CoA; L-3-Aminoisobutanoate; 2-Methylacetoacetyl-CoA; 2-Methylbut-2-enoyl-CoA; 2-Methylprop-2-enoyl-CoA; (2S,3S)-3-Hydroxy-2-methylbutanoyl-CoA; Branched chain fatty acid; 3-Hydroxyisovaleryl-CoA; (S)-3-Hydroxyisobutyryl-CoA; (S)-3-Hydroxyisobutyrate; (S)-Methylmalonate semialdehyde; Enzyme N6-(lipoyl)lysine; Enzyme N6-(dihydrolipoyl)lysine; 3-Methyl-1-hydroxybutyl-ThPP; [Dihydrolipoyllysine-residue (2-methylpropanoyl)transferase] S-(3-methylbutanoyl)dihydrolipoyllysine; 2-Methyl-1-hydroxypropyl-ThPP; [Dihydrolipoyllysine-residue (2-methylpropanoyl)transferase] S-(2-methylpropanoyl)dihydrolipoyllysine; 2-Methyl-1-hydroxybutyl-ThPP; [Dihydrolipoyllysine-residue (2-methylpropanoyl)transferase] S-(2-methylbutanoyl)dihydrolipoyllysine; (S)-2-Methylbutanoyl-CoA; 3-Hydroxyisovalerate

[Modules complete in this genome]
  Propanoyl-CoA metabolism, propanoyl-CoA => succinyl-CoA (M00741)

[Related pathways]
  Citrate cycle (TCA cycle); Pyrimidine metabolism; Valine, leucine and isoleucine biosynthesis; Propanoate metabolism; Terpenoid backbone biosynthesis; Biosynthesis of type II polyketide backbone
